One subsystem of AGORA2 Brachyspira aalborgi PC5538III lc, a genome-scale metabolic model of Brachyspira aalborgi PC5538III lc, version 2.01: 15 reactions and 16 genes.

- D-Fructose 1-phosphate <-> Dihydroxyacetone phosphate + D-Glyceraldehyde in the cytosol. D-Fructose 1-Phosphate D-Glyceraldehyde-3-Phosphate-Lyase (EC 4.1.2.13), encoded by Brachyspira_aalborgi_PC5538III_lc__.RAST.CDS.2217 or Brachyspira_aalborgi_PC5538III_lc__.RAST.CDS.2126.
- L-Fuculose 1-phosphate <-> Dihydroxyacetone phosphate + (S)-lactaldehyde in the cytosol. L-fuculose 1-phosphate aldolase (EC 4.1.2.17), encoded by Brachyspira_aalborgi_PC5538III_lc__.RAST.CDS.352.
- L-fucose <-> L-fuculose in the cytosol. L-fucose isomerase (EC 5.3.1.25), encoded by Brachyspira_aalborgi_PC5538III_lc__.RAST.CDS.347.
- ATP + D-Mannose -> ADP + proton + D-Mannose 6-phosphate in the cytosol. Hexokinase (D-Mannose:ATP) (EC 2.7.1.1, 2.7.1.7), no gene assigned.
- D-Mannose 6-phosphate <-> D-Fructose 6-phosphate in the cytosol. Mannose-6-Phosphate Isomerase (EC 5.3.1.8), encoded by Brachyspira_aalborgi_PC5538III_lc__.RAST.CDS.1144 or Brachyspira_aalborgi_PC5538III_lc__.RAST.CDS.2404.
- D-Mannitol 1-phosphate + Nicotinamide adenine dinucleotide <-> D-Fructose 6-phosphate + proton + Nicotinamide adenine dinucleotide - reduced in the cytosol. mannitol-1-phosphate 5-dehydrogenase (EC 1.1.1.17), encoded by Brachyspira_aalborgi_PC5538III_lc__.RAST.CDS.1000.
- D-Mannose 1-phosphate <-> D-Mannose 6-phosphate in the cytosol. Phosphomannomutase (EC 5.4.2.8), encoded by Brachyspira_aalborgi_PC5538III_lc__.RAST.CDS.1362.
- GDP + proton + D-Mannose 1-phosphate -> GDP-alpha-D-mannose(2-) + hydrogenphosphate in the cytosol. Mannose-1-Phosphate Guanylyltransferase (GDP) (EC 2.7.7.22), encoded by Brachyspira_aalborgi_PC5538III_lc__.RAST.CDS.2506.
- GDP-alpha-D-mannose(2-) -> GDP-4-dehydro-6-deoxy-alpha-D-mannose(2-) + Water in the cytosol. GDP-D-Mannose Dehydratase (EC 4.2.1.47), encoded by Brachyspira_aalborgi_PC5538III_lc__.RAST.CDS.830.
- GDP-4-dehydro-6-deoxy-alpha-D-mannose(2-) + proton + Nicotinamide adenine dinucleotide phosphate - reduced -> GDP-L-fucose(2-) + Nicotinamide adenine dinucleotide phosphate in the cytosol. GDP-L-Fucose Synthase (EC 1.1.1.271), encoded by Brachyspira_aalborgi_PC5538III_lc__.RAST.CDS.831.
- Water + mannotriose (beta-1,4) <-> D-Galactose + Melibiose in the cytosol. Alpha-galactosidase (EC 3.2.1.22), encoded by Brachyspira_aalborgi_PC5538III_lc__.RAST.CDS.1899.
- ATP + L-Rhamnulose -> ADP + proton + L-Rhamnulose 1-phosphate in the cytosol. rhamnulokinase (EC 2.7.1.5), encoded by Brachyspira_aalborgi_PC5538III_lc__.RAST.CDS.351.
- Nicotinamide adenine dinucleotide + D-glucitol -> D-Fructose + proton + Nicotinamide adenine dinucleotide - reduced in the cytosol. D-Sorbitol Dehydrogenase (D-Fructose Producing) (EC 1.1.1.14, 1.1.1.15), encoded by Brachyspira_aalborgi_PC5538III_lc__.RAST.CDS.322.
- ATP + D-Fructose -> ADP + D-Fructose 6-phosphate + proton in the cytosol. Hexokinase (D-Fructose:ATP) (EC 2.7.1.1, 2.7.1.4), encoded by Brachyspira_aalborgi_PC5538III_lc__.RAST.CDS.2390.
- D-glucose <-> D-Fructose in the cytosol. xylose isomerase (EC 5.3.1.5), encoded by Brachyspira_aalborgi_PC5538III_lc__.RAST.CDS.328.

Genes: Brachyspira_aalborgi_PC5538III_lc__.RAST.CDS.2217, Brachyspira_aalborgi_PC5538III_lc__.RAST.CDS.2126, Brachyspira_aalborgi_PC5538III_lc__.RAST.CDS.347, Brachyspira_aalborgi_PC5538III_lc__.RAST.CDS.352, Brachyspira_aalborgi_PC5538III_lc__.RAST.CDS.831, Brachyspira_aalborgi_PC5538III_lc__.RAST.CDS.830, Brachyspira_aalborgi_PC5538III_lc__.RAST.CDS.2390, Brachyspira_aalborgi_PC5538III_lc__.RAST.CDS.1000, Brachyspira_aalborgi_PC5538III_lc__.RAST.CDS.2506, Brachyspira_aalborgi_PC5538III_lc__.RAST.CDS.1144, Brachyspira_aalborgi_PC5538III_lc__.RAST.CDS.2404, Brachyspira_aalborgi_PC5538III_lc__.RAST.CDS.1899, Brachyspira_aalborgi_PC5538III_lc__.RAST.CDS.1362, Brachyspira_aalborgi_PC5538III_lc__.RAST.CDS.351, Brachyspira_aalborgi_PC5538III_lc__.RAST.CDS.322, Brachyspira_aalborgi_PC5538III_lc__.RAST.CDS.328

Subsystem: Fructose and mannose metabolism